Organism: Chelatococcus caeni. Proteins placed by automatic annotation (unreviewed entries).

Sub-pathway: L-valine from pyruvate
Step 1 of 4: acetolactate synthase (EC 2.2.1.6). Genes: GGR16_002925 (A0A840BWK6), GGR16_002927 (A0A840BZ98)
  2 pyruvate + H(+) = (2S)-2-acetolactate + CO2 [RHEA:25249]
Step 2 of 4: ketol-acid reductoisomerase (NADP(+)) (EC 1.1.1.86); ketol-acid reductoisomerase [NAD(P)(+)] (EC 1.1.1.383). Genes: ilvC (GGR16_002922, A0A840C2K9)
  (2R)-2,3-dihydroxy-3-methylbutanoate + NADP(+) = (2S)-2-acetolactate + NADPH + H(+) [RHEA:22068]
  (2R,3R)-2,3-dihydroxy-3-methylpentanoate + NADP(+) = (S)-2-ethyl-2-hydroxy-3-oxobutanoate + NADPH + H(+) [RHEA:13493]
Step 3 of 4: dihydroxy-acid dehydratase (EC 4.2.1.9). Genes: ilvD (GGR16_001059, A0A840BTZ5), ilvD (GGR16_004453, A0A840C5W6)
  (2R,3R)-2,3-dihydroxy-3-methylpentanoate = (S)-3-methyl-2-oxopentanoate + H2O [RHEA:27694]
  (2R)-2,3-dihydroxy-3-methylbutanoate = 3-methyl-2-oxobutanoate + H2O [RHEA:24809]
Step 4 of 4: branched-chain-amino-acid transaminase (EC 2.6.1.42). Genes: ilvE (GGR16_003099, A0A840BXJ0)
  L-isoleucine + 2-oxoglutarate = (S)-3-methyl-2-oxopentanoate + L-glutamate [RHEA:24801]
  L-valine + 2-oxoglutarate = 3-methyl-2-oxobutanoate + L-glutamate [RHEA:24813]
  L-leucine + 2-oxoglutarate = 4-methyl-2-oxopentanoate + L-glutamate [RHEA:18321]

Pathway: L-valine biosynthesis (amino-acid biosynthesis) in Chelatococcus caeni.
